A KEGG organism pathway
Organism: Acidithiobacillus ferrianus (Prokaryotes > Bacteria > other Pseudomonadota > Acidithiobacillus)
Derived from the reference map by orthology, which does not show that the pathway is active here.
Only part of this genome's gene assignments is listed here.

Reactions
  Sulfate <=> Adenylyl sulfate. ATP + Sulfate <=> Diphosphate + Adenylyl sulfate (R00529, EC 2.7.7.4). Catalysed by sulfate adenylyltransferase subunit 2: cysD (GL267_015580); sulfate adenylyltransferase: sat (GL267_009860).
  Sulfite <=> Hydrogen sulfide. Hydrogen sulfide + 3 NADP+ + 3 H2O <=> Sulfite + 3 NADPH + 3 H+ (R00858, EC 1.8.1.2). Catalysed by sulfite reductase (NADPH) hemoprotein beta-component: cysI (GL267_015570).
  L-Serine => O-Acetyl-L-serine. L-Serine + Acetyl-CoA <=> O-Acetyl-L-serine + CoA (R00586, EC 2.3.1.30). Catalysed by serine O-acetyltransferase: cysE (GL267_007630), cysE (GL267_009205).
  Thiosulfate => Sulfate. Thiosulfate + 5 H2O + 8 Ferricytochrome c <=> 2 Sulfate + 8 Ferrocytochrome c + 10 H+ (R10151). Catalysed by sulfur-oxidizing protein SoxY: soxY (GL267_008275); sulfur-oxidizing protein SoxZ: soxZ (GL267_008270).
  Thiosulfate => Sulfite. Thiosulfate + Cyanide ion <=> Sulfite + Thiocyanate (R01931, EC 2.8.1.1). Catalysed by thiosulfate/3-mercaptopyruvate sulfurtransferase: GL267_006220.
  L-Homoserine => O-Succinyl-L-homoserine. Succinyl-CoA + L-Homoserine <=> CoA + O-Succinyl-L-homoserine (R01777, EC 2.3.1.46). Catalysed by homoserine O-acetyltransferase/O-succinyltransferase: GL267_013035.

Name of this pathway: Sulfur metabolism - Acidithiobacillus ferrianus
KEGG pathway afh00920
Class: Metabolism > Energy metabolism
